# Zfr2
Organism: Rattus norvegicus (translated from human by orthology)
Evidence: text mining, prediction, high-throughput screens or automatic expansion of pathway diagrams; not curated as such by hand
Identifier: A0A8I5Y1D0

Text-mined or predicted regulation:
Transcription factors without a cited paper, each regulates transcription of Zfr2: A0A8I5ZMQ8, Egr1, Esr1, Ets1, Fos, Foxa1, Hnf4a, Runx1, Tfap2c [PAZAR, DoRothEA confidence D]